One subsystem of EMBL GEMs Lysobacter defluvii IMMIB APB 9 DSM 18482, a genome-scale metabolic model of Lysobacter defluvii IMMIB APB 9 DSM 18482: 11 reactions and 8 genes.
The model file names no subsystems; reactions are grouped by the subsystem or pathway that their identifiers have in BiGG, VMH, KEGG or MetaCyc, so a group may be only a fragment of its pathway.

- L-Aspartate 4-semialdehyde + Nicotinamide adenine dinucleotide phosphate + Phosphate <-> 4-Phospho-L-aspartate + H+ + Nicotinamide adenine dinucleotide phosphate - reduced in the cytosol. Aspartate-semialdehyde dehydrogenase (EC 1.2.1.11), encoded by WP_027069480.1.
- L-Aspartate + ATP <-> 4-Phospho-L-aspartate + ADP in the cytosol. Aspartate kinase (EC 2.7.2.4), encoded by WP_081677704.1.
- L-Allo-threonine + Nicotinamide adenine dinucleotide phosphate <-> L-2-Amino-3-oxobutanoate + H+ + Nicotinamide adenine dinucleotide phosphate - reduced in the cytosol. L-allo-threonine dehydrogenase (EC 1.1.1.381), no gene assigned.
- L-2-Amino-3-oxobutanoate + H+ -> Aminoacetone + CO2 in the cytosol. L-2-amino-3-oxobutanoate decarboxylation (spontaneous) (EC 1.1.1.381), spontaneous (no gene).
- L-Aspartate 4-semialdehyde + Pyruvate -> 2,3-Dihydrodipicolinate + H+ + 2 H2O in the cytosol. Dihydrodipicolinate synthase, encoded by WP_027069014.1.
- 2,3-Dihydrodipicolinate + H+ + Nicotinamide adenine dinucleotide phosphate - reduced -> Nicotinamide adenine dinucleotide phosphate + 2,3,4,5-Tetrahydrodipicolinate in the cytosol. Dihydrodipicolinate reductase (NADPH) (EC 1.3.1.26), encoded by WP_027068821.1.
- H2O + Succinyl-CoA + 2,3,4,5-Tetrahydrodipicolinate -> Coenzyme A + N-Succinyl-2-L-amino-6-oxoheptanedioate in the cytosol. Tetrahydrodipicolinate succinylase (EC 2.3.1.117), encoded by WP_027069080.1.
- 2-Oxoglutarate + N-Succinyl-LL-2,6-diaminoheptanedioate <-> L-Glutamate + N-Succinyl-2-L-amino-6-oxoheptanedioate in the cytosol. Succinyldiaminopimelate transaminase (EC 2.6.1.17), encoded by WP_027069135.1.
- H2O + N-Succinyl-LL-2,6-diaminoheptanedioate -> LL-2,6-Diaminoheptanedioate + Succinate in the cytosol. Succinyl-diaminopimelate desuccinylase (EC 3.5.1.18), encoded by WP_027069078.1.
- LL-2,6-Diaminoheptanedioate <-> Meso-2,6-Diaminoheptanedioate in the cytosol. Diaminopimelate epimerase (EC 5.1.1.7), encoded by WP_052106779.1.
- Meso-2,6-Diaminoheptanedioate + H+ -> CO2 + L-Lysine in the cytosol. Diaminopimelate decarboxylase (EC 4.1.1.20), encoded by WP_081677704.1.

Genes: WP_027069480.1, WP_081677704.1, WP_052106779.1, WP_027068821.1, WP_027069014.1, WP_027069078.1, WP_027069135.1, WP_027069080.1

Subsystem: Threonine and Lysine Metabolism